ω-hydroxylation of caprate and laurate

Organism: Zea mays NC358
Source: MaizeGDB_E2P2_NC358 E2P2 pathway table (computationally predicted pathway/genome database)

Steps:
1. decanoyl-CoA + H2O => H+ + decanoate + coenzyme A (EC 3.1.2.2; RXN-9628)
   enzyme: palmitoyl-CoA hydrolase, encoded by Zm00037ab102860, Zm00037ab146080, Zm00037ab275810, Zm00037ab433960

Genes (4): Zm00037ab102860, Zm00037ab146080, Zm00037ab275810, Zm00037ab433960

Identifier: PWY-6465
Pathway class: Unusual Fatty Acid Biosynthesis
Evidence in the reference record: computational

Summary (from the reference record of this pathway):
Plant membranes have a large component of fatty acids, which help in controlling the permeability of the membrane to solutes moving in and out of cells. A number of cytochrome P450 enzymes participate in fatty acid biosynthesis. Similar to mammalian fatty acid biosynthetic enzymes, plants also posses ω-fatty acid hydroxylases. In A thaliana, a ω-fatty acid hydroxylase which catalyzes the ω-hydroxylation of saturated and unsaturated fatty acids [PMID 18544608]. Omega fatty acids are postulated to play major roles in plant development and plant defense. In Petunia x hybrida the characterization of diverse fatty acids in the flower development stages and the enzymes catalyzing them indicate a significant role in stigma-pollen recognition [PMID 10664841]. Hydroxylated fatty acids are components of cutin and suberin and play a protective role and deflecting microbial attack.
